Glycine and Serine Metabolism in Bordetella bronchiseptica 253
Subsystem of EMBL GEMs Bordetella bronchiseptica 253, a genome-scale metabolic model of Bordetella bronchiseptica 253. It holds 6 reactions and 15 genes.
The model file names no subsystems; reactions are grouped by the subsystem or pathway that their identifiers have in BiGG, VMH, KEGG or MetaCyc, so a group may be only a fragment of its pathway.

1. Phosphoglycerate dehydrogenase, EC 1.1.1.95
   3-Phospho-D-glycerate + NAD+ => 3-Phosphohydroxypyruvate + H+ + NADH  (cytosol)
   Genes: YP_006967995.1 or YP_006968455.1 or YP_006969728.1 or YP_006969840.1 or YP_006969984.1

2. Phosphoserine transaminase, EC 2.6.1.52
   3-Phosphohydroxypyruvate + L-Glutamate => 2-Oxoglutarate + O-Phospho-L-serine  (cytosol)
   Genes: YP_006967352.1

3. Phosphoserine phosphatase (L-serine), EC 3.1.3.3
   H2O + O-Phospho-L-serine => Phosphate + L-Serine  (cytosol)
   Genes: YP_006970375.1 or YP_006970627.1

4. Glycine hydroxymethyltransferase, reversible, EC 2.1.2.1
   L-Serine + 5,6,7,8-Tetrahydrofolate <=> Glycine + H2O + 5,10-Methylenetetrahydrofolate  (cytosol)
   Genes: YP_006968779.1 or YP_006970110.1

5. Glycine C-acetyltransferase, EC 2.3.1.37
   Acetyl-CoA + Glycine <=> L-2-Amino-3-oxobutanoate + CoA  (cytosol)
   Genes: YP_006966803.1

6. L-serine deaminase, EC 4.3.1.19
   L-Serine => Ammonium + Pyruvate  (cytosol)
   Genes: YP_006967116.1 or YP_006968208.1 or YP_006969969.1 or YP_006970567.1

Genes: YP_006968779.1, YP_006970110.1, YP_006966803.1, YP_006967995.1, YP_006968455.1, YP_006969728.1, YP_006969840.1, YP_006969984.1, YP_006967352.1, YP_006970375.1, YP_006970627.1, YP_006967116.1, YP_006968208.1, YP_006969969.1, YP_006970567.1